Carbapenem biosynthesis - Micrococcus luteus
KEGG pathway mlu00332
Organism: Micrococcus luteus (Prokaryotes > Bacteria > Actinomycetota > Micrococcus)
Genes are placed on KEGG's reference pathway by orthology. The organism may not use every step.
Class: Metabolism > Biosynthesis of other secondary metabolites

[Reactions]
* L-Glutamate => L-Glutamyl 5-phosphate. ATP + L-Glutamate <=> ADP + L-Glutamyl 5-phosphate (R00239, EC 2.7.2.11). Catalysed by glutamate 5-kinase: Mlut_10140.
* L-Glutamyl 5-phosphate => L-Glutamate 5-semialdehyde. L-Glutamate 5-semialdehyde + Orthophosphate + NADP+ <=> L-Glutamyl 5-phosphate + NADPH + H+ (R03313, EC 1.2.1.41). Catalysed by glutamate-5-semialdehyde dehydrogenase: Mlut_10150.
